Organism: Candidatus Giovannonibacteria bacterium, genome GCA_016432405.1 (Other_Bacteria); 1 of 14 orthologous groups of one pathway present.

- GlnS, Glutamyl-tRNA synthetase (COG0008; EC 6.1.1.17): HYW15_02320 (QQG42329.1, 434 aa)
  tRNA(Glu) + L-glutamate + ATP = L-glutamyl-tRNA(Glu) + AMP + diphosphate
Not found in this genome: HemA (COG0373), HemL (COG0001), HemB (COG0113), HemC (COG0181), HemD (COG1587), HemE (COG0407), HemF (COG0408), HemN (COG0635), FldA (COG0716), HemY (COG1232), HemJ (COG1981), HemH (COG0276), CysG2 (COG1648)

Pathway or system: Heme biosynthesis.
